MapMan bin: Cell cycle organisation > cell cycle control > cyclin-dependent regulation > cyclin-dependent protein kinase inhibitor activities
Species: Fragaria vesca
Database: MapMan bin assignment (PLAZA 5.0)
Identifier: 13.1.1.3
Parent bin: Cell cycle organisation > cell cycle control > cyclin-dependent regulation
Child terms with annotated genes: Cell cycle organisation > cell cycle control > cyclin-dependent regulation > cyclin-dependent protein kinase inhibitor activities > inhibitor (KRP/ICK) (4); Cell cycle organisation > cell cycle control > cyclin-dependent regulation > cyclin-dependent protein kinase inhibitor activities > inhibitor (SIM) (10)

Cell cycle organisation > cell cycle control > cyclin-dependent regulation > cyclin-dependent protein kinase inhibitor activities > inhibitor (KRP/ICK) (4):
FvH4_1g15820, FvH4_2g19080, FvH4_2g06360, FvH4_4g00660

Cell cycle organisation > cell cycle control > cyclin-dependent regulation > cyclin-dependent protein kinase inhibitor activities > inhibitor (SIM) (10):
FvH4_3g28800, FvH4_3g30440, FvH4_3g35950, FvH4_3g36811, FvH4_4g25460, FvH4_6g09290, FvH4_6g13440, FvH4_6g13950, FvH4_6g51230, FvH4_7g06790
